# Acarbose and validamycin biosynthesis - Novibacillus thermophilus
KEGG pathway ntr00525
Organism: Novibacillus thermophilus (Prokaryotes > Bacteria > Bacilli > Novibacillus)
The steps and any description are KEGG's general ones. This genome's genes are matched to them by orthology.
Class: Metabolism > Biosynthesis of other secondary metabolites

Reactions:
* D-Glucose 1-phosphate => dTDP-glucose. dTTP + D-Glucose 1-phosphate <=> Diphosphate + dTDP-glucose (R02328, EC 2.7.7.24). Catalysed by glucose-1-phosphate thymidylyltransferase: B0W44_01510, B0W44_14400.
* dTDP-glucose => dTDP-4-oxo-6-deoxy-D-glucose. dTDP-glucose <=> dTDP-4-oxo-6-deoxy-D-glucose + H2O (R06513, EC 4.2.1.46). Catalysed by dTDP-glucose 4,6-dehydratase: B0W44_01515.
